Selenocysteinyl-tRNA(Sec) biosynthesis in Neisseria dentiae

Class: Aminoacyl-tRNA biosynthesis. Proteins placed by automatic annotation (unreviewed entries).

Sub-pathway: L-seryl-tRNA(Sec) from L-serine and tRNA(Sec)
Step 1 of 1: serine--tRNA ligase (EC 6.1.1.11). Genes: serS (BWD09_09200, A0A1X3D5N4)
  tRNA(Sec) + L-serine + ATP = L-seryl-tRNA(Sec) + AMP + diphosphate + H(+) [RHEA:42580]
  tRNA(Ser) + L-serine + ATP = L-seryl-tRNA(Ser) + AMP + diphosphate + H(+) [RHEA:12292]
